Organism: Triticum aestivum
Source: MapMan bin assignment (PLAZA 5.0)

Genes assigned to this bin (1):
- TraesCS6B03G0329200

MapMan bin: RNA processing > organelle machinery > pre-mRNA splicing > mitochondrial RNA splicing > group-II intron splicing > maturase (MatR)
Identifier: 16.11.4.2.1.1
Parent bin: RNA processing > organelle machinery > pre-mRNA splicing > mitochondrial RNA splicing > group-II intron splicing
